Organism: Sorghum bicolor
Source: MapMan bin assignment (PLAZA 5.0)

Subgroup 1 (9):
LOC8055680 LOC8055681 LOC8055682 LOC8056380 LOC8058920 LOC8059360 LOC8082229 Sobic.002G349200 Sobic.002G350200

Activating E1 heterodimer (2):
LOC8055007 LOC8078973

E2 enzyme (5):
LOC8057676, LOC8060432, LOC8057678, LOC8085719, LOC8061341

E3 ligase activities (3):
- LOC8072901 (E3 SUMO-protein ligase SIZ2)
- LOC8071254 (E3 SUMO-protein ligase SIZ1)
- LOC8063594 (E3 SUMO-protein ligase MMS21)

Chain-forming-ligase E4 enzyme (1):
- LOC8070878 (E4 SUMO-protein ligase PIAL2)

MapMan bin: Protein homeostasis > ubiquitin-proteasome system > ubiquitin-fold protein conjugation > SUMO conjugation (sumoylation)
Identifier: 19.2.2.2
Parent bin: Protein homeostasis > ubiquitin-proteasome system > ubiquitin-fold protein conjugation
Child terms with annotated genes: Protein homeostasis > ubiquitin-proteasome system > ubiquitin-fold protein conjugation > SUMO conjugation (sumoylation) > ubiquitin-fold protein (SUMO) (9); Protein homeostasis > ubiquitin-proteasome system > ubiquitin-fold protein conjugation > SUMO conjugation (sumoylation) > SUMO activating E1 heterodimer (2); Protein homeostasis > ubiquitin-proteasome system > ubiquitin-fold protein conjugation > SUMO conjugation (sumoylation) > SUMO conjugation E2 enzyme (SCE1) (5); Protein homeostasis > ubiquitin-proteasome system > ubiquitin-fold protein conjugation > SUMO conjugation (sumoylation) > SUMO E3 ligase activities (3); Protein homeostasis > ubiquitin-proteasome system > ubiquitin-fold protein conjugation > SUMO conjugation (sumoylation) > SUMO chain-forming-ligase E4 enzyme (PIAL) (1)
